Oxidative phosphorylation in Hippocampus comes

Class: Energy metabolism. Proteins placed by automatic annotation (unreviewed entries).

Member: cytochrome-c oxidase (EC 7.1.1.9). Genes: ENSHCOG00000000017.1 (L7Q5H2), COX1 (A0A7G3TIQ4)
  4 Fe(II)-[cytochrome c] + O2 + 8 H(+)(in) = 4 Fe(III)-[cytochrome c] + 2 H2O + 4 H(+)(out) [RHEA:11436]
Other members. Genes: ENSHCOG00000001525.1 (A0A3Q2XB64), ENSHCOG00000010098.1 (A0A3Q2XUM9), ENSHCOG00000012150.1 (A0A3Q2XXI8), ENSHCOG00000007613.1 (A0A3Q2XZK5), ENSHCOG00000013093.1 (A0A3Q2Y0Y7), ENSHCOG00000015087.1 (A0A3Q2Y3H9), ENSHCOG00000015095.1 (A0A3Q2Y3S8), ENSHCOG00000017118.1 (A0A3Q2YKB2), ENSHCOG00000008579.1 (A0A3Q2YRV1), ENSHCOG00000020125.1 (A0A3Q2YS95), ENSHCOG00000002868.1 (A0A3Q2YXJ3), ENSHCOG00000000437.1 (A0A3Q3DHV6), ENSHCOG00000016866.1 (A0A3Q3DJA7)
